Heme O biosynthesis in Ilumatobacter coccineus YM16-304

Class: Porphyrin-containing compound metabolism. Proteins placed by automatic annotation (unreviewed entries).

Sub-pathway: heme O from protoheme
Step 1 of 1: heme o synthase (EC 2.5.1.141). Genes: ctaB (YM304_38720, A0A6C7EJQ1)
  heme b + (2E,6E)-farnesyl diphosphate + H2O = Fe(II)-heme o + diphosphate [RHEA:28070]
